One subsystem of Path2Models BMID000000142533, a genome-scale metabolic model of Gloeocapsa sp. PCC 7428: 1 reaction and 2 genes.
The model assigns no subsystems; reactions are grouped by the KEGG pathway of their KEGG reaction, so a group may be only a fragment of its pathway. Arrows are two-way because the pipeline did not curate directions.

1. ATP:D-glucose 6-phosphotransferase, EC 2.7.1.1, 2.7.1.2
   H(+) + beta-D-glucose 6-phosphate(2-) + ADP <=> ATP + D-glucopyranose  (intracellular)
   Genes: Glo7428_0808 or Glo7428_4123

Subsystem: Butirosin and neomycin biosynthesis